Organism: Prevotella bivia DSM 20514. Proteins placed by automatic annotation (unreviewed entries).

Sub-pathway: carbamoyl phosphate from bicarbonate
Step 1 of 1: carbamoyl-phosphate synthase (glutamine-hydrolyzing) (EC 6.3.5.5). Genes: carA (PrebiDRAFT_1738, I4ZB35)
  hydrogencarbonate + L-glutamine + 2 ATP + H2O = carbamoyl phosphate + L-glutamate + 2 ADP + phosphate + 2 H(+) [RHEA:18633]
  L-glutamine + H2O = L-glutamate + NH4(+) [RHEA:15889]

Not placed at a step:
Other members. Genes: argR (PrebiDRAFT_1548, I4ZAK5)

Pathway: L-arginine biosynthesis (amino-acid biosynthesis) in Prevotella bivia DSM 20514.
